RNA processing > RNA 3'-end processing > mRNA polyadenylation > poly(A) RNA polymerase activity
Panicum hallii, MapMan bin assignment (PLAZA 5.0)

Identifier: 16.3.1.1
Parent bin: RNA processing > RNA 3'-end processing > mRNA polyadenylation
Child terms with annotated genes: RNA processing > RNA 3'-end processing > mRNA polyadenylation > poly(A) RNA polymerase activity > poly(A) RNA polymerase (6); RNA processing > RNA 3'-end processing > mRNA polyadenylation > poly(A) RNA polymerase activity > poly(A) RNA polymerase regulatory protein (3)

RNA processing > RNA 3'-end processing > mRNA polyadenylation > poly(A) RNA polymerase activity > poly(A) RNA polymerase (6):
- Pahal.1G094100
- Pahal.2G473200
- Pahal.2G493300
- Pahal.4G112100
- Pahal.7G270100
- Pahal.9G488300

RNA processing > RNA 3'-end processing > mRNA polyadenylation > poly(A) RNA polymerase activity > poly(A) RNA polymerase regulatory protein (3):
- Pahal.1G403200
- Pahal.4G257100
- Pahal.9G381100
